Organism: Christiangramia salexigens. Proteins placed by automatic annotation (unreviewed entries).

Sub-pathway: D-glyceraldehyde 3-phosphate and beta-D-fructose 6-phosphate from D-ribose 5-phosphate and D-xylulose 5-phosphate (non-oxidative stage)
Step 2 of 3: transaldolase (EC 2.2.1.2). Genes: tal (LPB144_05860, A0A1L3J4C3)
  D-sedoheptulose 7-phosphate + D-glyceraldehyde 3-phosphate = D-erythrose 4-phosphate + beta-D-fructose 6-phosphate [RHEA:17053]

Pathway: pentose phosphate pathway (carbohydrate degradation) in Christiangramia salexigens.
